One subsystem of EMBL GEMs Sulfurimonas denitrificans DSM 1251, a genome-scale metabolic model of Sulfurimonas denitrificans DSM 1251: 100 reactions and 78 genes.
The model file names no subsystems; reactions are grouped by the subsystem or pathway that their identifiers have in BiGG, VMH, KEGG or MetaCyc, so a group may be only a fragment of its pathway.

reaction | equation | compartment | EC | gene rule | PMID
4-amino-4-deoxychorismate synthase | Chorismate + L-Glutamine → 4-amino-4-deoxychorismate + L-Glutamate | cytosol | 2.6.1.85 | WP_011372097.1 and WP_011372201.1 | -
4-aminobenzoate synthase | 4-amino-4-deoxychorismate → 4-Aminobenzoate + H+ + Pyruvate | cytosol | 4.1.3.38 | WP_011372676.1 | -
1-deoxy-D-xylulose 5-phosphate synthase | Glyceraldehyde 3-phosphate + H+ + Pyruvate → CO2 + 1-deoxy-D-xylulose 5-phosphate | cytosol | 2.2.1.7 | WP_011372110.1 | -
1-deoxy-D-xylulose reductoisomerase | 1-deoxy-D-xylulose 5-phosphate + H+ + NADPH → 2-C-methyl-D-erythritol 4-phosphate + NADP+ | cytosol | 1.1.1.267 | WP_011371762.1 | -
2-C-methyl-D-erythritol 4-phosphate cytidylyltransferase | 2-C-methyl-D-erythritol 4-phosphate + CTP + H+ → 4-(cytidine 5'-diphospho)-2-C-methyl-D-erythritol + Diphosphate | cytosol | 2.7.7.60 | WP_011373116.1 | -
4-(cytidine 5'-diphospho)-2-C-methyl-D-erythritol kinase | 4-(cytidine 5'-diphospho)-2-C-methyl-D-erythritol + ATP → 2-phospho-4-(cytidine 5'-diphospho)-2-C-methyl-D-erythritol + ADP + H+ | cytosol | 2.7.1.148 | WP_041672177.1 | -
2-C-methyl-D-erythritol 2,4-cyclodiphosphate synthase | 2-phospho-4-(cytidine 5'-diphospho)-2-C-methyl-D-erythritol → 2-C-methyl-D-erythritol 2,4-cyclodiphosphate + CMP | cytosol | 4.6.1.12 | WP_011373116.1 | -
Pyridoxine 5'-phosphate synthase | 1-deoxy-D-xylulose 5-phosphate + NAD+ + O-Phospho-4-hydroxy-L-threonine → CO2 + H+ + 2 H2O + NADH + Pyridoxine 5'-phosphate + Phosphate | cytosol | - | WP_011372525.1 and WP_083756756.1 | -
Pyridoxine 5'-phosphate oxidase (anaerboic | NAD+ + Pyridoxine 5'-phosphate → H+ + NADH + Pyridoxal 5'-phosphate | cytosol | - | - | -
D-alanine transaminase | D-Alanine + Pyridoxal 5'-phosphate → Pyridoxamine 5'-phosphate + Pyruvate | cytosol | - | WP_011373561.1 | -
Pyridoxamine 5'-phosphate oxidase | H2O + O2 + Pyridoxamine 5'-phosphate → Hydrogen peroxide + Ammonium + Pyridoxal 5'-phosphate | cytosol | 1.4.3.5 | - | -
Alanine transaminase | L-Alanine + Pyridoxal 5'-phosphate → Pyridoxamine 5'-phosphate + Pyruvate | cytosol | - | WP_011373561.1 | -
Thiazole phosphate synthesis | ATP + L-Cysteine + 1-deoxy-D-xylulose 5-phosphate + L-Tyrosine → 4-Methyl-5-(2-phosphoethyl)-thiazole + L-Alanine + AMP + CO2 + H+ + H2O + Diphosphate + 4-Hydroxy-benzyl alcohol | cytosol | - | WP_011371662.1 and WP_011372393.1 | -
Thiamine-phosphate diphosphorylase | 2-Methyl-4-amino-5-hydroxymethylpyrimidine diphosphate + 4-Methyl-5-(2-phosphoethyl)-thiazole + H+ → Diphosphate + Thiamin monophosphate | cytosol | 2.5.1.3 | WP_011372803.1 or WP_083756783.1 | -
Thiamine-phosphate kinase | ATP + Thiamin monophosphate → ADP + Thiamine diphosphate | cytosol | 2.7.4.16 | WP_011372661.1 | -
Thiazole phosphate synthesis | ATP + Dehydroglycine + 1-deoxy-D-xylulose 5-phosphate + H+ + IscS with bound sulfur + NADPH → 4-Methyl-5-(2-phosphoethyl)-thiazole + AMP + CO2 + 2 H2O + IscS sulfur acceptor protein + NADP+ + Diphosphate | cytosol | - | - | -
ISC Cysteine desulfuration | L-Cysteine + IscS sulfur acceptor protein → L-Alanine + IscS with bound sulfur | cytosol | - | WP_011373622.1 | -
ISC [2Fe-2S] regeneration | [2Fe-1S] desulfurated iron-sulfur cluster + IscS with bound sulfur + IscU scaffold protein → 4 H+ + IscS sulfur acceptor protein + IscU with bound [2Fe-2S] cluster | cytosol | - | WP_011373621.1 and WP_011373622.1 | -
ISC [2Fe-2S] Transfer | 4 H+ + IscU with bound [2Fe-2S] cluster → [2Fe-2S] iron-sulfur cluster + IscU scaffold protein | cytosol | - | WP_011373621.1 and WP_011373622.1 | -
Biotin synthase | [2Fe-2S] iron-sulfur cluster + S-Adenosyl-L-methionine + Dethiobiotin → [2Fe-1S] desulfurated iron-sulfur cluster + Biotin + 5'-Deoxyadenosine + H+ + L-Methionine | cytosol | - | - | -
Biotin synthase | Dethiobiotin + 2 Sulfur ⇌ Biotin + Hydrogen sulfide | cytosol | 2.8.1.6 | - | -
5'-deoxyadenosine nuclosidase | 5'-Deoxyadenosine + H2O → 5'-deoxyribose + Adenine | cytosol | - | - | -
MoaD sulfuration (nadh, assumed) | IscS with bound sulfur + MoaD Protein with bound AMP + NADH → AMP + IscS sulfur acceptor protein + MoaD Protein with thiocarboxylate + NAD+ | cytosol | - | - | -
Molybdopterin synthase | Cyclic pyranopterin monophosphate + Cu2+ + 2 MoaD Protein with thiocarboxylate → 5 H+ + 2 MoaD Protein with carboxylate + Molybdopterin | cytosol | - | - | -
Molybdopterin synthase sulfurylase | ATP + H+ + MoaD Protein with carboxylate → MoaD Protein with bound AMP + Diphosphate | cytosol | - | WP_011373164.1 | -
Molybdopterin adenylyltransferase | ATP + H+ + Molybdopterin → Adenylated molybdopterin + Diphosphate | cytosol | 2.7.7.75 | WP_011372655.1 | -
Bis-molybdenum cofactor synthase | Molybdenum cofactor + Adenylated molybdopterin → AMP + Bis-molybdenum cofactor + Cu2+ | cytosol | - | WP_041672330.1 | -
Bis-molybdopterin guanine dinucleotide synthase (single GDP) | Bis-molybdenum cofactor + GTP + H+ → Bis-molybdopterin mono-guanine dinucleotide + Diphosphate | cytosol | - | WP_011373633.1 | -
Bis-molybdopterin guanine dinucleotide synthase | Bis-molybdopterin mono-guanine dinucleotide + GTP + H+ → Bis-molybdopterin guanine dinucleotide + Diphosphate | cytosol | - | WP_011373633.1 | -
Molybdenum cofactor synthase | 2 H+ + Molybdate + Adenylated molybdopterin → AMP + Cu2+ + H2O + Molybdenum cofactor | cytosol | - | WP_041672330.1 | -
Dihydrofolate synthase | ATP + Dihydropteroate + L-Glutamate → ADP + 7,8-Dihydrofolate + H+ + Phosphate | cytosol | 6.3.2.17 | WP_011373198.1 | -
Dihydrofolate reductase | 7,8-Dihydrofolate + H+ + NADPH ⇌ NADP+ + 5,6,7,8-Tetrahydrofolate | cytosol | 1.5.1.3 | - | -
Glutamyl-tRNA synthetase | ATP + L-Glutamate + TRNA (Glu) → AMP + L-Glutamyl-tRNA(Glu) + Diphosphate | cytosol | 6.1.1.24 | WP_011371781.1 and WP_011372689.1 | -
Glutamyl-tRNA reductase | L-Glutamyl-tRNA(Glu) + H+ + NADPH → L-Glutamate 1-semialdehyde + NADP+ + TRNA (Glu) | cytosol | 1.2.1.70 | WP_011372489.1 | -
Glutamate-1-semialdehyde aminotransferase | L-Glutamate 1-semialdehyde ⇌ 5-Amino-4-oxopentanoate | cytosol | 5.4.3.8 | WP_011372234.1 or WP_011372739.1 | -
Porphobilinogen synthase | 2 5-Amino-4-oxopentanoate → H+ + 2 H2O + Porphobilinogen | cytosol | 4.2.1.24 | WP_011372020.1 | -
Hydroxymethylbilane synthase | H2O + 4 Porphobilinogen → Hydroxymethylbilane + 4 Ammonium | cytosol | 4.3.1.8 | WP_011372493.1 | -
Uroporphyrinogen-III synthase | Hydroxymethylbilane → H2O + Uroporphyrinogen III | cytosol | 4.2.1.75 | WP_011372858.1 or WP_011373603.1 | -
Uroporphyrinogen methyltransferase | 2 S-Adenosyl-L-methionine + Uroporphyrinogen III → 2 S-Adenosyl-L-homocysteine + Dihydrosirohydrochlorin + H+ | cytosol | 2.1.1.107 | WP_011373603.1 | -
Sirohydrochlorin dehydrogenase (NAD) | Dihydrosirohydrochlorin + NAD+ → H+ + NADH + Sirohydrochlorin | cytosol | 1.3.1.76 | WP_011373603.1 | -
Sirohydrochlorin ferrochelatase | Fe2+ + Sirohydrochlorin → 3 H+ + Siroheme | cytosol | 4.99.1.4 | WP_011373603.1 | -
Uroporphyrinogen decarboxylase (uroporphyrinogen III) | 4 H+ + Uroporphyrinogen III → 4 CO2 + Coproporphyrinogen III | cytosol | 4.1.1.37 | WP_011372267.1 | -
Coproporphyrinogen oxidase (O2 required) | Coproporphyrinogen III + 2 H+ + O2 → 2 CO2 + 2 H2O + Protoporphyrinogen IX | cytosol | 1.3.3.3 | WP_011373486.1 or (WP_011372239.1 and WP_011373272.1) | -
Protoporphyrinogen oxidase (aerobic) | 1.5 O2 + Protoporphyrinogen IX → 3 H2O + Protoporphyrin | cytosol | 1.3.3.4 | WP_011372026.1 or WP_011372949.1 | -
Ferrochelatase | Fe2+ + Protoporphyrin → 2 H+ + Protoheme | cytosol | 4.99.1.1 | WP_011372548.1 | -
Oxygen Independent coproporphyrinogen-III oxidase | 2 S-Adenosyl-L-methionine + Coproporphyrinogen III → 2 CO2 + 2 5'-Deoxyadenosine + 2 L-Methionine + Protoporphyrinogen IX | cytosol | 1.3.99.22 | WP_011371678.1 | -
O-Phospho-4-hydroxy-L-threonine:2-oxoglutarate aminotransferase | L-Glutamate + 2-Oxo-3-hydroxy-4-phosphobutanoate ⇌ 2-Oxoglutarate + O-Phospho-4-hydroxy-L-threonine | cytosol | 2.6.1.52 | - | -
Aspartate 1-decarboxylase | L-Aspartate + H+ → Beta-Alanine + CO2 | cytosol | 4.1.1.15 | WP_011371969.1 | -
Pantothenate synthase | Beta-Alanine + ATP + (R)-Pantoate → AMP + H+ + (R)-Pantothenate + Diphosphate | cytosol | 6.3.2.1 | WP_011371996.1 | -
Pantothenate kinase | ATP + (R)-Pantothenate → D-4'-Phosphopantothenate + ADP + H+ | cytosol | 2.7.1.33 | WP_011372518.1 | -
Phosphopantothenate-cysteine ligase | D-4'-Phosphopantothenate + CTP + L-Cysteine → N-((R)-4-Phosphopantothenoyl)-L-cysteine + CMP + H+ + Diphosphate | cytosol | 6.3.2.5 | WP_011372628.1 | -
Phosphopantothenoylcysteine decarboxylase | N-((R)-4-Phosphopantothenoyl)-L-cysteine + H+ → CO2 + Pantetheine 4'-phosphate | cytosol | 4.1.1.36 | WP_011372628.1 | -
Pantetheine-phosphate adenylyltransferase | ATP + H+ + Pantetheine 4'-phosphate → Dephospho-CoA + Diphosphate | cytosol | 2.7.7.3 | WP_041672255.1 | -
Dephospho-CoA kinase | ATP + Dephospho-CoA → ADP + CoA + H+ | cytosol | 2.7.1.24 | WP_011373661.1 | -
L-aspartate oxidase | L-Aspartate + O2 → H+ + Hydrogen peroxide + Iminoaspartate | cytosol | 1.4.3.16 | WP_011372055.1 | -
Quinolinate synthase | Dihydroxyacetone phosphate + Iminoaspartate → 2 H2O + Phosphate + Quinolinate | cytosol | 2.5.1.72 | WP_011372300.1 | -
Nicotinate-nucleotide diphosphorylase (carboxylating) | 2 H+ + 5-Phospho-alpha-D-ribose 1-diphosphate + Quinolinate → CO2 + Nicotinate D-ribonucleotide + Diphosphate | cytosol | 2.4.2.19 | WP_011372301.1 or WP_011373169.1 | -
Biotin synthase (ala-L producing) | L-Cysteine + Dethiobiotin → L-Alanine + Biotin + 2 H+ | cytosol | - | WP_011371805.1 | -
Cyclic pyranopterin monophosphate synthase | GTP + H2O → Cyclic pyranopterin monophosphate + Diphosphate | cytosol | 4.1.99.18 | - | -
3,4-Dihydroxy-2-butanone-4-phosphate synthase | D-Ribulose 5-phosphate → 3,4-dihydroxy-2-butanone 4-phosphate + Formate + H+ | cytosol | 4.1.99.12 | WP_011372819.1 | -
Riboflavin synthase | 4-(1-D-Ribitylamino)-5-aminouracil + 3,4-dihydroxy-2-butanone 4-phosphate → 6,7-Dimethyl-8-(1-D-ribityl)lumazine + 2 H2O + Phosphate | cytosol | 2.5.1.78 | WP_011372037.1 and WP_011373544.1 | -
Riboflavin synthase | 2 6,7-Dimethyl-8-(1-D-ribityl)lumazine → 4-(1-D-Ribitylamino)-5-aminouracil + Riboflavin | cytosol | 2.5.1.9 | WP_011372037.1 and WP_011373544.1 | -
Flavin reductase | H+ + NADPH + Riboflavin → NADP+ + Reduced riboflavin | cytosol | 1.5.1.41 | WP_011372788.1 | -
Flavin reductase (NAD) | H+ + NADH + Riboflavin → NAD+ + Reduced riboflavin | cytosol | 1.5.1.41 | WP_011372788.1 | -
Riboflavin kinase | ATP + Riboflavin → ADP + FMN + H+ | cytosol | 2.7.1.26 | WP_011372971.1 | -
FMN adenylyltransferase | ATP + FMN + H+ → FAD + Diphosphate | cytosol | 2.7.7.2 | WP_011372971.1 | -
1-hydroxy-2-methyl-2-(E)-butenyl 4-diphosphate reductase (dmpp) | H+ + 1-hydroxy-2-methyl-2-(E)-butenyl 4-diphosphate + NADH → Dimethylallyl diphosphate + H2O + NAD+ | cytosol | 1.17.1.2 | WP_011372502.1 or WP_011372503.1 | -
Dimethylallyltranstransferase | Dimethylallyl diphosphate + Isopentenyl diphosphate → Geranyl diphosphate + Diphosphate | cytosol | 2.5.1.1 | WP_011371972.1 | -
Geranyltranstransferase | Geranyl diphosphate + Isopentenyl diphosphate → Farnesyl diphosphate + Diphosphate | cytosol | 2.5.1.10 | WP_011371972.1 | -
Octaprenyl pyrophosphate synthase | Farnesyl diphosphate + 5 Isopentenyl diphosphate → All-trans-Octaprenyl diphosphate + 5 Diphosphate | cytosol | 2.5.1.90 | WP_011372488.1 | -
1,4-dihydroxy-2-naphthoate octaprenyltransferase | 1,4-Dihydroxy-2-naphthoate + All-trans-Octaprenyl diphosphate → 2-Demethylmenaquinone 8 + CO2 + H+ + Diphosphate | cytosol | - | - | -
S-adenosylmethione:2-demethylmenaquinone methyltransferase | 2-Demethylmenaquinone 8 + S-Adenosyl-L-methionine → S-Adenosyl-L-homocysteine + H+ + Menaquinone 8 | cytosol | - | - | -
Hydroxybenzoate octaprenyltransferase | 4-Hydroxybenzoate + All-trans-Octaprenyl diphosphate → 3-Octaprenyl-4-hydroxybenzoate + Diphosphate | cytosol | 2.5.1.39 | WP_011373425.1 | -
Octaprenyl-hydroxybenzoate decarboxylase | 3-Octaprenyl-4-hydroxybenzoate + H+ → 2-Octaprenylphenol + CO2 | cytosol | 4.1.1.98 | WP_011372494.1 or WP_011372754.1 | -
2-Octaprenylphenol hydroxylase | 2-Octaprenylphenol + 0.5 O2 → 2-Octaprenyl-6-hydroxyphenol | cytosol | - | WP_011372562.1 | -
Undecaprenyl diphosphate synthase | Farnesyl diphosphate + 8 Isopentenyl diphosphate → 8 Diphosphate + Undecaprenyl diphosphate | cytosol | 2.5.1, 2.5.1.31, 2.5.1. | WP_011372627.1 | -
Erythrose 4-phosphate dehydrogenase | D-Erythrose 4-phosphate + H2O + NAD+ ⇌ 4-Phospho-D-erythronate + 2 H+ + NADH | cytosol | 1.2.1.72 | WP_011373369.1 | -
Erythronate 4-phosphate (4per) dehydrogenase | 4-Phospho-D-erythronate + NAD+ ⇌ H+ + NADH + 2-Oxo-3-hydroxy-4-phosphobutanoate | cytosol | 1.1.1.290 | - | -
GDP diphosphokinase | ATP + GDP → AMP + H+ + Guanosine 3',5'-bis(diphosphate) | cytosol | 2.7.6.5 | WP_011372352.1 | -
Guanosine-3',5'-bis(diphosphate) 3'-diphosphatase | H2O + Guanosine 3',5'-bis(diphosphate) → GDP + Diphosphate | cytosol | 3.1.7.2 | WP_011372352.1 | -
GTP cyclohydrolase I | GTP + H2O → 2-Amino-4-hydroxy-6-(erythro-1,2,3-trihydroxypropyl)dihydropteridine triphosphate + Formate + H+ | cytosol | 3.5.4.16 | WP_011371640.1 or WP_041672352.1 | -
Dihydroneopterin triphosphate pyrophosphatase | 2-Amino-4-hydroxy-6-(erythro-1,2,3-trihydroxypropyl)dihydropteridine triphosphate + H2O → Dihydroneopterin monophosphate + H+ + Diphosphate | cytosol | 3.6.1.67 | WP_011373269.1 or WP_011373545.1 | -
Dihydroneopterin monophosphate dephosphorylase | Dihydroneopterin monophosphate + H2O → Dihydroneopterin + Phosphate | cytosol | 3.6.1.- | WP_011373269.1 or WP_011373545.1 | -
GTP cyclohydrolase II (25drapp) | GTP + 3 H2O → 2,5-Diamino-6-(ribosylamino)-4-(3H)-pyrimidinone 5'-phosphate + Formate + 2 H+ + Diphosphate | cytosol | 3.5.4.25 | WP_011372019.1 | -
Diaminohydroxyphosphoribosylaminopryrimidine deaminase (25drapp) | 2,5-Diamino-6-(ribosylamino)-4-(3H)-pyrimidinone 5'-phosphate + H+ + H2O → 5-Amino-6-(5'-phosphoribosylamino)uracil + Ammonium | cytosol | 3.5.4.26 | - | -
5-amino-6-(5-phosphoribosylamino)uracil reductase | 5-Amino-6-(5'-phosphoribosylamino)uracil + H+ + NADPH → 5-Amino-6-(5'-phosphoribitylamino)uracil + NADP+ | cytosol | 1.1.1.193 | WP_011372312.1 | -
Pyrimidine phosphatase | 5-Amino-6-(5'-phosphoribitylamino)uracil + H2O → 4-(1-D-Ribitylamino)-5-aminouracil + Phosphate | cytosol | 3.1.3.- | - | -
GTP diphosphokinase | ATP + GTP → AMP + Guanosine 3'-diphosphate 5'-triphosphate + H+ | cytosol | 2.7.6.5 | WP_011372352.1 | -
Guanosine 3'-diphosphate 5'-triphosphate 3'-diphosphatase | Guanosine 3'-diphosphate 5'-triphosphate + H2O → GTP + Diphosphate | cytosol | 3.1.7.2 | WP_011372352.1 | -
Hydroxymethylpyrimidine kinase (ATP) | 4-Amino-5-hydroxymethyl-2-methylpyrimidine + ATP → 4-Amino-2-methyl-5-phosphomethylpyrimidine + ADP + H+ | cytosol | 2.7.1.49 | - | -
Phosphomethylpyrimidine kinase | 4-Amino-2-methyl-5-phosphomethylpyrimidine + ATP → 2-Methyl-4-amino-5-hydroxymethylpyrimidine diphosphate + ADP | cytosol | 2.7.4.7 | - | -
1-hydroxy-2-methyl-2-(E)-butenyl 4-diphosphate reductase (ipdp) | H+ + 1-hydroxy-2-methyl-2-(E)-butenyl 4-diphosphate + NADH → H2O + Isopentenyl diphosphate + NAD+ | cytosol | 1.17.1.2 | WP_011372502.1 or WP_011372503.1 | -
3-methyl-2-oxobutanoate hydroxymethyltransferase | 3-Methyl-2-oxobutanoate + H2O + 5,10-Methylenetetrahydrofolate → 2-Dehydropantoate + 5,6,7,8-Tetrahydrofolate | cytosol | 2.1.2.11 | WP_011373297.1 | -
2-dehydropantoate 2-reductase | 2-Dehydropantoate + H+ + NADPH → NADP+ + (R)-Pantoate | cytosol | 1.1.1.169 | - | -
NAD diphosphatase | H2O + NAD+ → AMP + 2 H+ + NMN | cytosol | 3.6.1.9 | WP_011372974.1 | -
Nicotinamide-nucleotide adenylyltransferase | ATP + H+ + NMN → NAD+ + Diphosphate | cytosol | 2.7.7.18 | WP_011373370.1 | -
NAD kinase | ATP + NAD+ → ADP + H+ + NADP+ | cytosol | 2.7.1.23 | WP_011372715.1 | -
NAD synthase (nh3) | ATP + Deamino-NAD+ + Ammonium → AMP + H+ + NAD+ + Diphosphate | cytosol | 6.3.1.5 | WP_011372481.1 | -
Ribosylnicotinamide kinase | ATP + N Ribosylnicotinamide C11H15N2O5 → ADP + H+ + NMN | cytosol | 2.7.1.22 | - | -
Tyrosine lyase | S-Adenosyl-L-methionine + NADPH + L-Tyrosine → P-Cresol + 5'-Deoxyadenosine + Dehydroglycine + H+ + L-Methionine + NADP+ | cytosol | 4.1.99.19 | WP_011371853.1 | -

Genes: WP_011372676.1, WP_011372097.1, WP_011372201.1, WP_011373561.1, WP_011372312.1, WP_011371969.1, WP_011372055.1, WP_041672330.1, WP_011373633.1, WP_011371805.1, WP_041672177.1, WP_011373486.1, WP_011372239.1, WP_011373272.1, WP_011371678.1, WP_011372819.1, WP_011373198.1, WP_011371972.1, WP_011372502.1, WP_011372503.1, WP_011373269.1, WP_011373545.1, WP_011373661.1, WP_011371762.1, WP_011372110.1, WP_011373369.1, WP_011372548.1, WP_011372788.1, WP_011372971.1, WP_011372234.1, WP_011372739.1, WP_011372352.1, WP_011372489.1, WP_011371781.1, WP_011372689.1, WP_011371640.1, WP_041672352.1, WP_011372019.1, WP_011373425.1, WP_011372493.1, WP_011373621.1, WP_011373622.1, WP_011373116.1, WP_011373297.1, WP_011372655.1, WP_011373164.1, WP_011372974.1, WP_011372715.1, WP_011372481.1, WP_011373370.1, WP_011372301.1, WP_011373169.1, WP_011372488.1, WP_011372494.1, WP_011372754.1, WP_011372562.1, WP_011371996.1, WP_011372525.1, WP_083756756.1, WP_011372518.1, WP_011372020.1, WP_011372628.1, WP_011372026.1, WP_011372949.1, WP_041672255.1, WP_011372300.1, WP_011372037.1, WP_011373544.1, WP_011373603.1, WP_011371662.1, WP_011372393.1, WP_011372661.1, WP_011372803.1, WP_083756783.1, WP_011371853.1, WP_011372627.1, WP_011372858.1, WP_011372267.1

Subsystem: Cofactor and Prosthetic Group Biosynthesis